EMBL GEMs Sphaerotilus natans subsp natans DSM 6575: Transport, extracellular
Organism: Sphaerotilus natans subsp natans DSM 6575
26 reactions and 13 genes.
The model file names no subsystems; reactions are grouped by the subsystem or pathway that their identifiers have in BiGG, VMH, KEGG or MetaCyc, so a group may be only a fragment of its pathway.

- Acetaldehyde [extracellular space] <=> Acetaldehyde [cytosol]. Acetaldehyde reversible transport, spontaneous (no gene).
- 2-Oxoglutarate [extracellular space] + H+ [extracellular space] <=> 2-Oxoglutarate [cytosol] + H+ [cytosol]. 2 oxoglutarate reversible transport via symport, encoded by WP_051631685.1.
- L-Aspartate [extracellular space] + 2 H+ [extracellular space] => L-Aspartate [cytosol] + 2 H+ [cytosol]. Aspartate transport via proton symport (2 H), encoded by WP_051631622.1.
- Benzoate [extracellular space] <=> Benzoate [cytosol]. Benzoate transport (diffusion), spontaneous (no gene).
- 1,5-Diaminopentane [cytosol] + H+ [extracellular space] + L-Lysine [extracellular space] => H+ [cytosol] + L-Lysine [cytosol] + 1,5-Diaminopentane [extracellular space]. Lysine/Cadaverine antiporter, no gene assigned.
- CO2 [extracellular space] <=> CO2 [cytosol]. CO2 transporter via diffusion, spontaneous (no gene).
- H+ [extracellular space] + D-Lactate [extracellular space] <=> H+ [cytosol] + D-Lactate [cytosol]. D lactate transport via proton symport, encoded by WP_037484041.1.
- Fumarate [extracellular space] + 2 H+ [extracellular space] => Fumarate [cytosol] + 2 H+ [cytosol]. Fumarate transport via proton symport (2 H), encoded by WP_051631622.1.
- D-Glucose [extracellular space] + H+ [extracellular space] => D-Glucose [cytosol] + H+ [cytosol]. D-glucose transport in via proton symport, encoded by WP_037483005.1.
- D-Glyceraldehyde [extracellular space] <=> D-Glyceraldehyde [cytosol]. Glyceraldehyde facilitated diffusion, encoded by WP_037485216.1.
- Glycolate [extracellular space] + H+ [extracellular space] <=> Glycolate [cytosol] + H+ [cytosol]. Glycolate transport via proton symport, reversible, encoded by WP_037484041.1.
- Glycerol [cytosol] <=> Glycerol [extracellular space]. Glycerol transport via channel, encoded by WP_037485216.1.
- H2O [extracellular space] <=> H2O [cytosol]. H2O transport via diffusion, spontaneous (no gene).
- Hydrogen sulfide [extracellular space] <=> Hydrogen sulfide [cytosol]. H2St, spontaneous (no gene).
- H+ [extracellular space] + Potassium [extracellular space] => H+ [cytosol] + Potassium [cytosol]. Potassium reversible transport  via proton symport, encoded by WP_037478355.1 or WP_037482041.1.
- H+ [extracellular space] + L-Lactate [extracellular space] <=> H+ [cytosol] + L-Lactate [cytosol]. L lactate reversible transport via proton symport, encoded by WP_037484041.1.
- 2 H+ [extracellular space] + L-Malate [extracellular space] => 2 H+ [cytosol] + L-Malate [cytosol]. Malate transport via proton symport (2 H), encoded by WP_051631622.1.
- Ammonium [extracellular space] <=> Ammonium [cytosol]. Ammonia reversible transport, encoded by WP_037479343.1 or WP_037485097.1 (can also be spontaneous).
- NMN [extracellular space] => NMN [cytosol]. NMN permease, encoded by WP_051632074.1.
- Nitric oxide [extracellular space] <=> Nitric oxide [cytosol]. NO transport (diffusion), no gene assigned.
- O2 [extracellular space] <=> O2 [cytosol]. O2 transport  diffusion, spontaneous (no gene).
- H+ [extracellular space] + Phosphate [extracellular space] <=> H+ [cytosol] + Phosphate [cytosol]. Phosphate reversible transport via symport, encoded by WP_037479329.1.
- H+ [extracellular space] + L-Proline [extracellular space] <=> H+ [cytosol] + L-Proline [cytosol]. L proline reversible transport via proton symport, encoded by WP_037476924.1.
- Spermidine [cytosol] + H+ [extracellular space] => H+ [cytosol] + Spermidine [extracellular space]. Spermidine transport out via proton antiport, encoded by WP_037483348.1.
- 2 H+ [extracellular space] + Succinate [extracellular space] => 2 H+ [cytosol] + Succinate [cytosol]. Succinate transport via proton symport (2 H), encoded by WP_051631622.1.
- Urea [extracellular space] <=> Urea [cytosol]. Urea transport via facilitate diffusion, encoded by WP_037485216.1.